AGORA2 Stenotrophomonas rhizophila PCA13: Glutamate metabolism
Organism: Stenotrophomonas rhizophila PCA13
10 reactions and 10 genes.

reaction | equation | compartment | EC | gene rule | PMID
GLUR: glutamate racemase | D-Glutamate ⇌ L-glutamate | cytosol | 5.1.1.3 | g.245260.CDS.495 | -
ALATA_L: L-Alanine Transaminase | 2-Oxoglutarate + L-alanine ⇌ L-glutamate + Pyruvate | cytosol | 2.6.1.2 | - | -
GLNS: Glutamine Synthetase | ATP + L-glutamate + Ammonium → ADP + L-glutamine + H+ + phosphate | cytosol | 6.3.1.2 | g.245260.CDS.3327 | -
GLUN: glutaminase | L-glutamine + H2O → L-glutamate + Ammonium | cytosol | 1.4.1.13, 1.4.7.1, 3.5.1.2, 3.5.1.38, 4.3.3.6, 6.3.4.2, 6.3.5.2, 6.3.5.4, 6.3.5.5 | g.245260.CDS.595 | -
GLUDC: Glutamate Decarboxylase | L-glutamate + H+ → 4-Aminobutanoate + CO2 | cytosol | 4.1.1.15 | g.245260.CDS.1214 | -
GLUDxi: glutamate dehydrogenase (NAD) | L-glutamate + H2O + NAD+ → 2-Oxoglutarate + H+ + NADH + Ammonium | cytosol | 1.4.1.4 | g.245260.CDS.1950 | -
GLUDy: glutamate dehydrogenase (NADP) | L-glutamate + H2O + NADP+ ⇌ 2-Oxoglutarate + H+ + NADPH + Ammonium | cytosol | 1.4.1.4 | g.245260.CDS.641 | -
GLUOX: L-Glutamate:NADP+ oxidoreductase (transaminating) | 2 L-glutamate + NADP+ ⇌ 2-Oxoglutarate + L-glutamine + H+ + NADPH | cytosol | 1.4.1.13 | (g.245260.CDS.3616 or g.245260.CDS.2617) and g.245260.CDS.3922 | -
P5CD: 1-pyrroline-5-carboxylate dehydrogenase | 1-Pyrroline-5-carboxylate + 2 H2O + NAD+ → L-glutamate + H+ + NADH | cytosol | 1.5.1.12 | g.245260.CDS.3837 | -
PUTA3: 1-pyrroline-5-carboxylate dehydrogenase | L-Glutamate 5-semialdehyde + H2O + NAD+ → L-glutamate + 2 H+ + NADH | cytosol | 1.5.1.12 | g.245260.CDS.3837 | -